Pathway: Folate transport and metabolism - Rosistilla carotiformis
KEGG pathway rcf04981
Organism: Rosistilla carotiformis (Prokaryotes > Bacteria > Planctomycetota > Rosistilla)
Derived from the reference map by orthology, which does not show that the pathway is active here.
Only part of this genome's gene assignments is listed here.
Class: Organismal Systems > Digestive system

Genes:
  dhfrIII (Poly24_43030): Dihydrofolate reductase type 3 [K00287; EC 1.5.1.3]
  folA_2 (Poly24_46090): Dihydrofolate reductase [K00287; EC 1.5.1.3]
  metH (Poly24_15740): Methionine synthase [K00548; EC 2.1.1.13]
  thyA (Poly24_19610): Thymidylate synthase [K00560; EC 2.1.1.45]
  glyA (Poly24_21790): Serine hydroxymethyltransferase [K00600; EC 2.1.2.1]
  Poly24_15510: 5-formyltetrahydrofolate cyclo-ligase family protein [K01934; EC 6.3.3.2]
